# Protein biosynthesis > mRNA quality control > Exon Junction complex (EJC) > peripheral components > component SRm160

Organism: Oryza sativa Kitaake
Source: MapMan bin assignment (PLAZA 5.0)

Genes assigned to this bin (1):
- OsKitaake03g125100

Identifier: 17.3.1.2.2
Parent bin: Protein biosynthesis > mRNA quality control > Exon Junction complex (EJC) > peripheral components
